Hydrogen sulfide biosynthesis in Croceimicrobium hydrocarbonivorans

Class: Sulfur metabolism. Proteins placed by automatic annotation (unreviewed entries).

Sub-pathway: sulfite from sulfate
Step 2 of 3: adenylyl-sulfate kinase (EC 2.7.1.25). Genes: cysC (H4K34_02520, A0A7H0VG88)
  adenosine 5'-phosphosulfate + ATP = 3'-phosphoadenylyl sulfate + ADP + H(+) [RHEA:24152]
